(R)-pantothenate biosynthesis in Acrocarpospora pleiomorpha

Class: Cofactor biosynthesis. Proteins placed by automatic annotation (unreviewed entries).

Sub-pathway: (R)-pantoate from 3-methyl-2-oxobutanoate
Step 1 of 2: 3-methyl-2-oxobutanoate hydroxymethyltransferase (EC 2.1.2.11). Genes: panB_2 (Aple_051310, A0A5M3XLV9)
  (6R)-5,10-methylene-5,6,7,8-tetrahydrofolate + 3-methyl-2-oxobutanoate + H2O = 2-dehydropantoate + (6S)-5,6,7,8-tetrahydrofolate [RHEA:11824]

Sub-pathway: beta-alanine from L-aspartate
Step 1 of 1: aspartate 1-decarboxylase (EC 4.1.1.11). Genes: panD (Aple_000220, A0A5M3X621)
  L-aspartate + H(+) = beta-alanine + CO2 [RHEA:19497]

Sub-pathway: (R)-pantothenate from (R)-pantoate and beta-alanine
Step 1 of 1: pantoate--beta-alanine ligase (AMP-forming) (EC 6.3.2.1). Genes: panC1 (Aple_092210, A0A5M3XZ45)
  (R)-pantoate + beta-alanine + ATP = (R)-pantothenate + AMP + diphosphate + H(+) [RHEA:10912]
